Organism: Aspergillus luchuensis. Proteins placed by automatic annotation (unreviewed entries).

Sub-pathway: L-homocysteine from S-adenosyl-L-homocysteine
Step 1 of 1: adenosylhomocysteinase (EC 3.13.2.1). Genes: SAH1 (AKAW2_30792S, A0A146FUT8)
  S-adenosyl-L-homocysteine + H2O = L-homocysteine + adenosine [RHEA:21708]

Pathway: L-homocysteine biosynthesis (amino-acid biosynthesis) in Aspergillus luchuensis.
